Protoheme biosynthesis in Yoonia maricola

Class: Porphyrin-containing compound metabolism. Proteins placed by automatic annotation (unreviewed entries).

Sub-pathway: protoheme from protoporphyrin-IX
Step 1 of 1: protoporphyrin ferrochelatase (EC 4.98.1.1); coproporphyrin ferrochelatase (EC 4.99.1.9). Genes: hemH (BC777_2182, A0A2M8W4I4)
  heme b + 2 H(+) = protoporphyrin IX + Fe(2+) [RHEA:22584]
  Fe-coproporphyrin III + 2 H(+) = coproporphyrin III + Fe(2+) [RHEA:49572]
